Trehalose biosynthesis in Pistricoccus aurantiacus

Class: Glycan biosynthesis. Proteins placed by automatic annotation (unreviewed entries).

Other members. Genes: treZ (FGL86_11755, A0A5B8SSL0)
